Organism: Kyrpidia tusciae DSM 2912. Proteins placed by automatic annotation (unreviewed entries).

Sub-pathway: S-adenosyl-L-methionine from L-methionine
Step 1 of 1: methionine adenosyltransferase (EC 2.5.1.6). Genes: metK (Btus_3005, D5WVT8)
  L-methionine + ATP + H2O = S-adenosyl-L-methionine + phosphate + diphosphate [RHEA:21080]

Pathway: S-adenosyl-L-methionine biosynthesis (amino-acid biosynthesis) in Kyrpidia tusciae DSM 2912.
